Pathway: Taurine and hypotaurine metabolism - Xenorhabdus griffiniae
KEGG pathway xgr00430
Organism: Xenorhabdus griffiniae (Prokaryotes > Bacteria > Enterobacteria > Xenorhabdus)
Genes are placed on KEGG's reference pathway by orthology. The organism may not use every step.
Only part of this genome's gene assignments is listed here.
Class: Metabolism > Metabolism of other amino acids

[Phosphate acetyltransferase-acetate kinase pathway, acetyl-CoA => acetate (module M00579, complete in this genome)]
1) Acetyl-CoA <=> Acetyl phosphate. Acetyl-CoA + Orthophosphate <=> CoA + Acetyl phosphate (R00230, EC 2.3.1.8). Catalysed by phosphate acetyltransferase: pta (QL128_07080).
2) Acetyl phosphate <=> Acetate. ATP + Acetate <=> ADP + Acetyl phosphate (R00315, EC 2.7.2.1). Catalysed by acetate kinase: ackA (QL128_07085).

[Further reactions]
  Taurine => 5-L-Glutamyl-taurine. (5-L-Glutamyl)-peptide + Taurine <=> Peptide + 5-L-Glutamyl-taurine (R01687, EC 2.3.2.2). Catalysed by gamma-glutamyltranspeptidase / glutathione hydrolase: ggt (QL128_17090).

[Modules complete in this genome]
  Phosphate acetyltransferase-acetate kinase pathway, acetyl-CoA => acetate (M00579)
